One subsystem of AGORA2 Lachnospiraceae nov ERR1022480, a genome-scale metabolic model of Lachnospiraceae nov ERR1022480, version 2.01: 8 reactions and 4 genes.
Reactions are grouped by the subsystem they have in other AGORA2 strains.

reaction | equation | compartment | EC | gene rule | PMID
acetyl-CoA C-acyltransferase (butanoyl-CoA) (r) | Acetyl-CoA + Butanoyl-CoA <-> 3-Oxohexanoyl-CoA + Coenzyme A | cytoplasm | 2.3.1.16 | ERR1022480.contigs.RAST.CDS.515 or ERR1022480.contigs.RAST.CDS.515 | -
acetyl-CoA C-acyltransferase (hexanoyl-CoA) (r) | Acetyl-CoA + Hexanoyl-CoA (n-C6:0CoA) <-> 3-Oxooctanoyl-CoA + Coenzyme A | cytoplasm | 2.3.1.16 | ERR1022480.contigs.RAST.CDS.515 | -
acetyl-CoA C-acyltransferase (octanoyl-CoA) (r) | Acetyl-CoA + Octanoyl-CoA (n-C8:0CoA) <-> 3-Oxodecanoyl-CoA + Coenzyme A | cytoplasm | 2.3.1.16 | ERR1022480.contigs.RAST.CDS.515 | -
acetyl-CoA C-acyltransferase (decanoyl-CoA) (r) | Acetyl-CoA + Decanoyl-CoA (n-C10:0CoA) <-> 3-Oxododecanoyl-CoA + Coenzyme A | cytoplasm | 2.3.1.16 | ERR1022480.contigs.RAST.CDS.515 | -
acetyl-CoA C-acyltransferase (dodecanoyl-CoA) (r) | Acetyl-CoA + Dodecanoyl-CoA (n-C12:0CoA) <-> 3-Oxotetradecanoyl-CoA + Coenzyme A | cytoplasm | 2.3.1.16 | ERR1022480.contigs.RAST.CDS.515 | -
acetyl-CoA C-acyltransferase (tetradecanoyl-CoA) (r) | Acetyl-CoA + Tetradecanoyl-CoA (n-C14:0CoA) <-> 3-oxopalmitoyl-CoA(4-) + Coenzyme A | cytoplasm | 2.3.1.16 | ERR1022480.contigs.RAST.CDS.515 | -
Acetyl Coenzyme A Acp Transacylase | acyl carrier protein + Acetyl-CoA <-> Acetyl-ACP + Coenzyme A | cytoplasm | 2.3.1.38 | ERR1022480.contigs.RAST.CDS.2860 and ERR1022480.contigs.RAST.CDS.2865 | -
Malonyl Coenzyme A-Acp Transacylase | acyl carrier protein + Malonyl-CoA <-> Coenzyme A + Malonyl-[acyl-carrier protein] | cytoplasm | 2.3.1.85 | ERR1022480.contigs.RAST.CDS.2863 | -

Subsystem: Fatty acid oxidation